DNA replication - Christiangramia salexigens
KEGG pathway grl03030
Organism: Christiangramia salexigens (Prokaryotes > Bacteria > Bacteroidota > Christiangramia)
Derived from the reference map by orthology, which does not show that the pathway is active here.
Class: Genetic Information Processing > Replication and repair

A complex network of interacting proteins and enzymes is required for DNA replication. Generally, DNA replication follows a multistep enzymatic pathway. At the DNA replication fork, a DNA helicase (DnaB or MCM complex) precedes the DNA synthetic machinery and unwinds the duplex parental DNA in cooperation with the SSB or RPA. On the leading strand, replication occurs continuously in a 5 to 3 direction, whereas on the lagging strand, DNA replication occurs discontinuously by synthesis and joining of short Okazaki fragments. In prokaryotes, the leading strand replication apparatus consists of a DNA polymerase (pol III core), a sliding clamp (beta), and a clamp loader (gamma delta complex). The DNA primase (DnaG) is needed to form RNA primers. Normally, during replication of the lagging-strand DNA template, an RNA primer is removed either by an RNase H or by the 5 to 3 exonuclease activity of DNA pol I, and the DNA ligase joins the Okazaki fragments. In eukaryotes, three DNA polymerases (alpha, delta, and epsilon) have been identified. DNA primase forms a permanent complex with DNA polymerase alpha. PCNA and RFC function as a clamp and a clamp loader. FEN 1 and RNase H1 remove the RNA from the Okazaki fragments and DNA ligase I joins the DNA.

Genes:
- LPB144_00640: exonuclease [K02342; EC 2.7.7.7]
- LPB144_02540: DNA polymerase III subunit epsilon [K02342; EC 2.7.7.7]
- LPB144_05825: DNA polymerase III subunit epsilon [K02342; EC 2.7.7.7]
- LPB144_07380: DNA polymerase III subunit epsilon [K02342; EC 2.7.7.7]
- LPB144_11380: DNA polymerase III subunit alpha [K02337; EC 2.7.7.7]
- LPB144_11565: DNA polymerase III subunit alpha [K02337; EC 2.7.7.7]
- LPB144_02885: DNA polymerase III, subunit gamma and tau [K02343; EC 2.7.7.7]
- LPB144_10480: DNA polymerase III subunit delta' [K02341; EC 2.7.7.7]
- LPB144_06100: DNA polymerase III subunit delta [K02340; EC 2.7.7.7]
- LPB144_02500: DNA polymerase III subunit beta [K02338; EC 2.7.7.7]
- LPB144_00340: replicative DNA helicase [K02314; EC 5.6.2.3]
- LPB144_12705: DNA primase [K02316; EC 2.7.7.101]
- LPB144_09225: single-stranded DNA-binding protein [K03111]
- LPB144_11260: single-stranded DNA-binding protein [K03111]
- LPB144_10105: ribonuclease HI [K03469; EC 3.1.26.4]
- LPB144_12065: ribonuclease HII [K03470; EC 3.1.26.4]
- LPB144_08525: DNA polymerase I [K02335; EC 2.7.7.7]
- LPB144_00535: DNA ligase (NAD(+)) LigA [K01972; EC 6.5.1.2]
